Butanoate metabolism - Cronobacter condimenti
KEGG pathway ccon00650
Organism: Cronobacter condimenti (Prokaryotes > Bacteria > Enterobacteria > Cronobacter)
Derived from the reference map by orthology, which does not show that the pathway is active here.
Class: Metabolism > Carbohydrate metabolism

[GABA (gamma-Aminobutyrate) shunt (module M00027, partly present)]
1. L-Glutamate => 4-Aminobutanoate. Reaction R00261. No gene is listed for this step.
2. 4-Aminobutanoate <=> Succinate semialdehyde. 4-Aminobutanoate + 2-Oxoglutarate <=> Succinate semialdehyde + L-Glutamate (R01648, EC 2.6.1.19). Catalysed by 4-aminobutyrate aminotransferase: AFK62_18885; 4-aminobutyrate aminotransferase / (S)-3-amino-2-methylpropionate transaminase / 5-aminovalerate transaminase: AFK62_12450.
3. Succinate semialdehyde => Succinate. Succinate semialdehyde + NAD+ + H2O <=> Succinate + NADH + H+ (R00713, EC 1.2.1.16, 1.2.1.24). Catalysed by succinate-semialdehyde dehydrogenase / glutarate-semialdehyde dehydrogenase: gabD (AFK62_01985); succinate-semialdehyde dehydrogenase: AFK62_09750. Alternatively: Succinate semialdehyde + NADP+ + H2O <=> Succinate + NADPH + H+ (R00714, EC 1.2.1.16, 1.2.1.79). Catalysed by succinate-semialdehyde dehydrogenase / glutarate-semialdehyde dehydrogenase: gabD; succinate-semialdehyde dehydrogenase: AFK62_09750.

[Further reactions]
* Acetyl-CoA <=> Acetoacetyl-CoA. 2 Acetyl-CoA <=> CoA + Acetoacetyl-CoA (R00238, EC 2.3.1.9). Catalysed by acetyl-CoA C-acetyltransferase: AFK62_16080.
* Succinate <=> Fumarate. Quinone + Succinate <=> Hydroquinone + Fumarate (R02164, EC 1.3.5.1). Catalysed by succinate dehydrogenase flavoprotein subunit: sdhA (AFK62_06130); succinate dehydrogenase iron-sulfur subunit: sdhB (AFK62_06135); succinate dehydrogenase cytochrome b subunit: sdhC (AFK62_06120); succinate dehydrogenase membrane anchor subunit: sdhD (AFK62_06125); succinate dehydrogenase flavoprotein subunit: AFK62_17565; succinate dehydrogenase iron-sulfur subunit: AFK62_17570; succinate dehydrogenase subunit C: AFK62_17575; succinate dehydrogenase subunit D: AFK62_17580.
* Pyruvate => Acetyl-CoA. Acetyl-CoA + Formate <=> CoA + Pyruvate (R00212, EC 2.3.1.54). Catalysed by formate C-acetyltransferase: AFK62_06975.
* Pyruvate => (S)-2-Acetolactate. (S)-2-Acetolactate + CO2 <=> 2 Pyruvate (R00226, EC 2.2.1.6). Catalysed by acetolactate synthase I/II/III large subunit: AFK62_01205, AFK62_03605, AFK62_14175; acetolactate synthase I/III small subunit: ilvH (AFK62_03610); acetolactate synthase II small subunit: ilvM (AFK62_01210).
* (S)-2-Acetolactate => (R)-Acetoin. (S)-2-Acetolactate <=> (R)-Acetoin + CO2 (R02948, EC 4.1.1.5). Catalysed by acetolactate decarboxylase: AFK62_14180.
* (R)-Acetoin <=> (R,R)-Butane-2,3-diol. (R,R)-Butane-2,3-diol + NAD+ <=> (R)-Acetoin + NADH + H+ (R02946, EC 1.1.1.4). Catalysed by meso-butanediol dehydrogenase / (S,S)-butanediol dehydrogenase / diacetyl reductase: AFK62_14170.
* Diacetyl => (R)-Acetoin. (R)-Acetoin + NAD+ <=> Diacetyl + NADH + H+ (R02855, EC 1.1.1.303). Catalysed by meso-butanediol dehydrogenase / (S,S)-butanediol dehydrogenase / diacetyl reductase: AFK62_14170.
* Diacetyl => (S)-Acetoin. Diacetyl + NADH + H+ <=> (S)-Acetoin + NAD+ (R09078, EC 1.1.1.304). Catalysed by meso-butanediol dehydrogenase / (S,S)-butanediol dehydrogenase / diacetyl reductase: AFK62_14170; meso-butanediol dehydrogenase / (S,S)-butanediol dehydrogenase / diacetyl reductase: AFK62_09520.
* (S)-Acetoin <=> (S,S)-Butane-2,3-diol. (S,S)-Butane-2,3-diol + NAD+ <=> (S)-Acetoin + NADH + H+ (R03707, EC 1.1.1.76). Catalysed by meso-butanediol dehydrogenase / (S,S)-butanediol dehydrogenase / diacetyl reductase: AFK62_14170; meso-butanediol dehydrogenase / (S,S)-butanediol dehydrogenase / diacetyl reductase: AFK62_09520.
* Pyruvate => Acetyl-CoA. 2 Reduced ferredoxin + Acetyl-CoA + CO2 + 2 H+ <=> 2 Oxidized ferredoxin + Pyruvate + CoA (R01196, EC 1.2.7.1). Catalysed by pyruvate-ferredoxin/flavodoxin oxidoreductase: AFK62_10250.
* Butanal => Butanoyl-CoA. Butanal + CoA + NAD+ <=> Butanoyl-CoA + NADH + H+ (R01172, EC 1.2.1.10). Catalysed by acetaldehyde dehydrogenase / alcohol dehydrogenase: AFK62_10755.
* Crotonoyl-CoA <=> (S)-3-Hydroxybutanoyl-CoA. (S)-3-Hydroxybutanoyl-CoA <=> Crotonoyl-CoA + H2O (R03026, EC 4.2.1.17). Catalysed by 3-hydroxyacyl-CoA dehydrogenase / enoyl-CoA hydratase / 3-hydroxybutyryl-CoA epimerase: fadJ (AFK62_13670); 3-hydroxyacyl-CoA dehydrogenase / enoyl-CoA hydratase / 3-hydroxybutyryl-CoA epimerase / enoyl-CoA isomerase: fadB (AFK62_01565).
* (S)-3-Hydroxybutanoyl-CoA <=> Acetoacetyl-CoA. (S)-3-Hydroxybutanoyl-CoA + NAD+ <=> Acetoacetyl-CoA + NADH + H+ (R01975, EC 1.1.1.35). Catalysed by 3-hydroxyacyl-CoA dehydrogenase / enoyl-CoA hydratase / 3-hydroxybutyryl-CoA epimerase: fadJ; 3-hydroxyacyl-CoA dehydrogenase / enoyl-CoA hydratase / 3-hydroxybutyryl-CoA epimerase / enoyl-CoA isomerase: fadB.
* (S)-3-Hydroxybutanoyl-CoA <=> (R)-3-Hydroxybutanoyl-CoA (R03276, EC 5.1.2.3). Catalysed by 3-hydroxyacyl-CoA dehydrogenase / enoyl-CoA hydratase / 3-hydroxybutyryl-CoA epimerase: fadJ; 3-hydroxyacyl-CoA dehydrogenase / enoyl-CoA hydratase / 3-hydroxybutyryl-CoA epimerase / enoyl-CoA isomerase: fadB.
* 4-Hydroxybutanoic acid <=> Succinate semialdehyde. 4-Hydroxybutanoic acid + NAD+ <=> Succinate semialdehyde + NADH + H+ (R01644, EC 1.1.1.61). Catalysed by 4-hydroxybutyrate dehydrogenase / sulfolactaldehyde 3-reductase: AFK62_19810.
* meso-2,3-Butanediol <=> (R)-Acetoin. meso-2,3-Butanediol + NAD+ <=> (R)-Acetoin + NADH + H+ (R10505, EC 1.1.1.-). Catalysed by meso-butanediol dehydrogenase / (S,S)-butanediol dehydrogenase / diacetyl reductase: AFK62_14170; meso-butanediol dehydrogenase / (S,S)-butanediol dehydrogenase / diacetyl reductase: AFK62_09520.

[Compounds on the reference map, across all species]
Pyruvate; Acetyl-CoA; L-Glutamate; 2-Oxoglutarate; Succinate; Succinyl-CoA; Fumarate; Methanol; Butanoyl-CoA; Acetoacetate; Acetone; Succinate semialdehyde; Butanoic acid; Acetoacetyl-CoA; 4-Aminobutanoate; (S)-3-Hydroxy-3-methylglutaryl-CoA; (R)-Malate; Diacetyl; (R)-Acetoin; Crotonoyl-CoA; 4-Hydroxybutanoic acid; (R)-3-Hydroxybutanoate; (S)-3-Hydroxybutanoyl-CoA; Maleic acid; Butanal; (S)-Acetoin; Propan-2-ol; Vinylacetyl-CoA; Glutaconyl-1-CoA; Butanoylphosphate; 2-Hydroxyglutarate; (R,R)-Butane-2,3-diol; (S,S)-Butane-2,3-diol; 2-Hydroxyglutaryl-CoA; (R)-3-Hydroxybutanoyl-CoA; (R)-3-((R)-3-Hydroxybutanoyloxy)butanoate; (S)-2-Acetolactate; 1-Butanol; Poly-beta-hydroxybutyrate; 3-Butynoate; 3-Butyn-1-al; 3-Butyn-1-ol; 4-Hydroxybutyryl-CoA; Methyl acetate; meso-2,3-Butanediol; Propane; Butane

[Related pathways]
* Glycolysis / Gluconeogenesis; Citrate cycle (TCA cycle); Alanine, aspartate and glutamate metabolism; Arginine and proline metabolism; Pyruvate metabolism; Vitamin B6 metabolism
